A KEGG organism pathway
Organism: Fusobacterium ulcerans (Prokaryotes > Bacteria > Fusobacteriota > Fusobacterium)
The steps and any description are KEGG's general ones. This genome's genes are matched to them by orthology.

[Reactions]
- L-Tyrosine => L-Tyrosyl-tRNA(Tyr). ATP + L-Tyrosine + tRNA(Tyr) <=> AMP + Diphosphate + L-Tyrosyl-tRNA(Tyr) (R02918, EC 6.1.1.1). Catalysed by tyrosyl-tRNA synthetase: C4N20_07410.
- L-Alanine => L-Alanyl-tRNA. ATP + L-Alanine + tRNA(Ala) <=> AMP + Diphosphate + L-Alanyl-tRNA (R03038, EC 6.1.1.7). Catalysed by alanyl-tRNA synthetase: C4N20_14220, C4N20_02865.
- L-Arginine => L-Arginyl-tRNA(Arg). ATP + L-Arginine + tRNA(Arg) <=> AMP + Diphosphate + L-Arginyl-tRNA(Arg) (R03646, EC 6.1.1.19). Catalysed by arginyl-tRNA synthetase: C4N20_11920.
- L-Asparagine => L-Asparaginyl-tRNA(Asn). ATP + L-Asparagine + tRNA(Asn) <=> AMP + Diphosphate + L-Asparaginyl-tRNA(Asn) (R03648, EC 6.1.1.22). Catalysed by asparaginyl-tRNA synthetase: C4N20_15205.
- L-Asparaginyl-tRNA(Asn) => L-Aspartyl-tRNA(Asn). L-Asparaginyl-tRNA(Asn) + L-Glutamate + Orthophosphate + ADP <=> L-Aspartyl-tRNA(Asn) + L-Glutamine + ATP + H2O (R04212, EC 6.3.5.6). Catalysed by aspartyl-tRNA(Asn)/glutamyl-tRNA(Gln) amidotransferase subunit A: gatA (C4N20_10790); aspartyl-tRNA(Asn)/glutamyl-tRNA(Gln) amidotransferase subunit B: C4N20_10785; aspartyl-tRNA(Asn)/glutamyl-tRNA(Gln) amidotransferase subunit C: C4N20_10795.
- L-Cysteine => L-Cysteinyl-tRNA(Cys). ATP + L-Cysteine + tRNA(Cys) <=> AMP + Diphosphate + L-Cysteinyl-tRNA(Cys) (R03650, EC 6.1.1.16). Catalysed by cysteinyl-tRNA synthetase: C4N20_06540.
- Glutaminyl-tRNA => L-Glutamyl-tRNA(Gln). Glutaminyl-tRNA + L-Glutamate + Orthophosphate + ADP <=> L-Glutamyl-tRNA(Gln) + L-Glutamine + ATP + H2O (R03905, EC 6.3.5.7). Catalysed by aspartyl-tRNA(Asn)/glutamyl-tRNA(Gln) amidotransferase subunit A: gatA; aspartyl-tRNA(Asn)/glutamyl-tRNA(Gln) amidotransferase subunit B: C4N20_10785; aspartyl-tRNA(Asn)/glutamyl-tRNA(Gln) amidotransferase subunit C: C4N20_10795.
- Glycine => Glycyl-tRNA(Gly). ATP + Glycine + tRNA(Gly) <=> AMP + Diphosphate + Glycyl-tRNA(Gly) (R03654, EC 6.1.1.14). Catalysed by glycyl-tRNA synthetase alpha chain: glyQ (C4N20_09485); glycyl-tRNA synthetase beta chain: C4N20_09490.
- L-Histidine => L-Histidyl-tRNA(His). ATP + L-Histidine + tRNA(His) <=> AMP + Diphosphate + L-Histidyl-tRNA(His) (R03655, EC 6.1.1.21). Catalysed by histidyl-tRNA synthetase: C4N20_11910.
- L-Isoleucine => L-Isoleucyl-tRNA(Ile). ATP + L-Isoleucine + tRNA(Ile) <=> AMP + Diphosphate + L-Isoleucyl-tRNA(Ile) (R03656, EC 6.1.1.5). Catalysed by isoleucyl-tRNA synthetase: C4N20_08140, C4N20_09475.
- L-Leucine => L-Leucyl-tRNA. ATP + L-Leucine + tRNA(Leu) <=> AMP + Diphosphate + L-Leucyl-tRNA (R03657, EC 6.1.1.4). Catalysed by leucyl-tRNA synthetase: C4N20_05365.
- L-Lysine => L-Lysyl-tRNA. ATP + L-Lysine + tRNA(Lys) <=> AMP + Diphosphate + L-Lysyl-tRNA (R03658, EC 6.1.1.6). Catalysed by lysyl-tRNA synthetase, class II: lysS (C4N20_02165).
- L-Methionine => L-Methionyl-tRNA. ATP + L-Methionine + tRNA(Met) <=> AMP + Diphosphate + L-Methionyl-tRNA (R03659, EC 6.1.1.10). Catalysed by methionyl-tRNA synthetase: C4N20_00780.
- L-Methionyl-tRNA + 10-Formyltetrahydrofolate <=> Tetrahydrofolate + N-Formylmethionyl-tRNA (R03940, EC 2.1.2.9). Catalysed by methionyl-tRNA formyltransferase: C4N20_16350.
- L-Phenylalanine => L-Phenylalanyl-tRNA(Phe). ATP + L-Phenylalanine + tRNA(Phe) <=> AMP + Diphosphate + L-Phenylalanyl-tRNA(Phe) (R03660, EC 6.1.1.20). Catalysed by phenylalanyl-tRNA synthetase alpha chain: C4N20_06150; phenylalanyl-tRNA synthetase beta chain: C4N20_06145.
- L-Proline => L-Prolyl-tRNA(Pro). ATP + L-Proline + tRNA(Pro) <=> AMP + Diphosphate + L-Prolyl-tRNA(Pro) (R03661, EC 6.1.1.15). Catalysed by prolyl-tRNA synthetase: C4N20_03135.
- L-Serine => L-Seryl-tRNA(Ser). ATP + L-Serine + tRNA(Ser) <=> AMP + Diphosphate + L-Seryl-tRNA(Ser) (R03662, EC 6.1.1.11). Catalysed by seryl-tRNA synthetase: C4N20_00030.
- L-Threonine => L-Threonyl-tRNA(Thr). ATP + L-Threonine + tRNA(Thr) <=> AMP + Diphosphate + L-Threonyl-tRNA(Thr) (R03663, EC 6.1.1.3). Catalysed by threonyl-tRNA synthetase: C4N20_02890.
- L-Tryptophan => L-Tryptophanyl-tRNA(Trp). ATP + L-Tryptophan + tRNA(Trp) <=> AMP + Diphosphate + L-Tryptophanyl-tRNA(Trp) (R03664, EC 6.1.1.2). Catalysed by tryptophanyl-tRNA synthetase: trpS (C4N20_09070).
- L-Valine => L-Valyl-tRNA(Val). ATP + L-Valine + tRNA(Val) <=> AMP + Diphosphate + L-Valyl-tRNA(Val) (R03665, EC 6.1.1.9). Catalysed by valyl-tRNA synthetase: C4N20_01220.
- L-Aspartate => L-Aspartyl-tRNA(Asp). tRNA(Asp) + L-Aspartate + ATP <=> L-Aspartyl-tRNA(Asp) + Diphosphate + AMP (R05577, EC 6.1.1.12). Catalysed by aspartyl-tRNA synthetase: C4N20_11915.
- L-Glutamate => L-Glutamyl-tRNA(Glu). tRNA(Glu) + L-Glutamate + ATP <=> L-Glutamyl-tRNA(Glu) + Diphosphate + AMP (R05578, EC 6.1.1.17). Catalysed by glutamyl-tRNA synthetase: C4N20_09025.
- L-Serine => L-Seryl-tRNA(Sec). ATP + L-Serine + tRNA(Sec) <=> AMP + Diphosphate + L-Seryl-tRNA(Sec) (R08218, EC 6.1.1.11). Catalysed by seryl-tRNA synthetase: C4N20_00030.
- L-Seryl-tRNA(Sec) => L-Selenocysteinyl-tRNA(Sec). L-Seryl-tRNA(Sec) + Selenophosphoric acid <=> L-Selenocysteinyl-tRNA(Sec) + Orthophosphate (R08219, EC 2.9.1.1). Catalysed by L-seryl-tRNA(Ser) seleniumtransferase: C4N20_10860.

[Other genes on the map]
- C4N20_15230: tRNA-Ala [K14218]
- C4N20_07445: tRNA-Ala [K14218]
- C4N20_11560: tRNA-Ala [K14218]
- C4N20_11515: tRNA-Ala [K14218]
- C4N20_04970: tRNA-Arg [K14219]
- C4N20_10330: tRNA-Arg [K14219]
- C4N20_07755: tRNA-Arg [K14219]
- C4N20_05555: tRNA-Arg [K14219]
- C4N20_13485: tRNA-Arg [K14219]
- C4N20_07460: tRNA-Asn [K14220]
- C4N20_06945: tRNA-Asn [K14220]
- C4N20_04940: tRNA-Asp [K14221]
- C4N20_11370: tRNA-Asp [K14221]
- C4N20_06585: tRNA-Asp [K14221]
- C4N20_06595: tRNA-Cys [K14222]
- C4N20_06295: tRNA-Gln [K14223]
- C4N20_13565: tRNA-Gln [K14223]
- C4N20_15010: tRNA-Glu [K14224]
- C4N20_04960: tRNA-Glu [K14224]
- C4N20_06625: tRNA-Glu [K14224]
- C4N20_11360: tRNA-Glu [K14224]
- C4N20_11350: tRNA-Gly [K14225]
- C4N20_11520: tRNA-Gly [K14225]
- C4N20_04980: tRNA-Gly [K14225]
- C4N20_05560: tRNA-Gly [K14225]
- C4N20_05550: tRNA-His [K14226]
- C4N20_07440: tRNA-Ile [K14227]
- C4N20_15235: tRNA-Ile [K14227]
- C4N20_04990: tRNA-Leu [K14228]
- C4N20_11380: tRNA-Leu [K14228]
- C4N20_14250: tRNA-Leu [K14228]
- C4N20_05540: tRNA-Leu [K14228]
- C4N20_01350: tRNA-Leu [K14228]
- C4N20_12740: tRNA-Leu [K14228]
- C4N20_04975: tRNA-Lys [K14229]
- C4N20_11355: tRNA-Lys [K14229]
- C4N20_05545: tRNA-Lys [K14229]
- C4N20_04985: tRNA-Met [K14230]
- C4N20_04965: tRNA-Met [K14230]
- C4N20_05510: tRNA-Met [K14230]
- C4N20_11555: tRNA-Met [K14230]
- C4N20_11510: tRNA-Met [K14230]
- C4N20_04950: tRNA-Phe [K14231]
- C4N20_06590: tRNA-Phe [K14231]
- C4N20_05565: tRNA-Pro [K14232]
- C4N20_13570: tRNA-Pro [K14232]
- C4N20_07750: tRNA-Ser [K14233]
- C4N20_04955: tRNA-Ser [K14233]
- C4N20_07745: tRNA-Ser [K14233]
- C4N20_06620: tRNA-Thr [K14234]
- C4N20_11375: tRNA-Thr [K14234]
- C4N20_05340: tRNA-Trp [K14235]
- C4N20_06630: tRNA-Tyr [K14236]
- C4N20_06580: tRNA-Val [K14237]
- C4N20_11365: tRNA-Val [K14237]
- C4N20_04945: tRNA-Val [K14237]

The pathway described above: Aminoacyl-tRNA biosynthesis - Fusobacterium ulcerans
KEGG pathway ful00970
Class: Genetic Information Processing > Translation
